MapMan bin: Protein homeostasis > proteolysis > serine-type peptidase activities > S8-class protease (subtilisin) families
Species: Punica granatum
Database: MapMan bin assignment (PLAZA 5.0)
Identifier: 19.4.2.1
Parent bin: Protein homeostasis > proteolysis > serine-type peptidase activities
Child terms with annotated genes: Protein homeostasis > proteolysis > serine-type peptidase activities > S8-class protease (subtilisin) families > protease (SBT1) (12); Protein homeostasis > proteolysis > serine-type peptidase activities > S8-class protease (subtilisin) families > protease (SBT2) (3); Protein homeostasis > proteolysis > serine-type peptidase activities > S8-class protease (subtilisin) families > protease (SBT3) (5); Protein homeostasis > proteolysis > serine-type peptidase activities > S8-class protease (subtilisin) families > protease (SBT4) (11); Protein homeostasis > proteolysis > serine-type peptidase activities > S8-class protease (subtilisin) families > protease (SBT5) (6); Protein homeostasis > proteolysis > serine-type peptidase activities > S8-class protease (subtilisin) families > protease (SBT6.1) (1); Protein homeostasis > proteolysis > serine-type peptidase activities > S8-class protease (subtilisin) families > protease (SBT6.2) (1)

Protein homeostasis > proteolysis > serine-type peptidase activities > S8-class protease (subtilisin) families > protease (SBT1) (12):
PGR119G2333, PGR142G2508, PGR042G2156, PGR042G0013, PGR102G0328, PGR102G0977, PGR083G2765, PGR031G2260, PGR083G0641, PGR044G0434, PGR142G0949, PGR004G0124

Protein homeostasis > proteolysis > serine-type peptidase activities > S8-class protease (subtilisin) families > protease (SBT2) (3):
- PGR004G1281
- PGR031G0140
- PGR044G0256

Protein homeostasis > proteolysis > serine-type peptidase activities > S8-class protease (subtilisin) families > protease (SBT3) (5):
- PGR031G2238
- PGR042G1838
- PGR102G1421
- PGR142G1317
- PGR142G3457

Protein homeostasis > proteolysis > serine-type peptidase activities > S8-class protease (subtilisin) families > protease (SBT4) (11):
PGR004G0967 PGR004G1612 PGR004G2496 PGR031G3943 PGR044G0018 PGR044G0848 PGR044G1908 PGR083G2812 PGR102G0353 PGR102G1097 PGR102G2832

Protein homeostasis > proteolysis > serine-type peptidase activities > S8-class protease (subtilisin) families > protease (SBT5) (6):
PGR031G1772, PGR031G2690, PGR031G2152, PGR083G2729, PGR031G2705, PGR042G2582

Protein homeostasis > proteolysis > serine-type peptidase activities > S8-class protease (subtilisin) families > protease (SBT6.1) (1):
PGR102G1372

Protein homeostasis > proteolysis > serine-type peptidase activities > S8-class protease (subtilisin) families > protease (SBT6.2) (1):
- PGR042G0514
